Organism: Trochodendron aralioides
Source: MapMan bin assignment (PLAZA 5.0)

Genes assigned to this bin (1):
- TAR371G0436

MapMan bin: DNA damage response > DNA damage sensing and signalling > DNA damage checkpoint activation > 9-1-1 DNA damage sensor complex > component HUS1
Identifier: 14.1.3.2.3
Parent bin: DNA damage response > DNA damage sensing and signalling > DNA damage checkpoint activation > 9-1-1 DNA damage sensor complex
